# Fructose and mannose metabolism - Candidatus Liberibacter africanus
KEGG pathway lau00051
Organism: Candidatus Liberibacter africanus (Prokaryotes > Bacteria > Alphaproteobacteria > Liberibacter)
Derived from the reference map by orthology, which does not show that the pathway is active here.
Class: Metabolism > Carbohydrate metabolism

[Reactions]
- D-Fructose 6-phosphate <=> D-Fructose 1,6-bisphosphate. Diphosphate + D-Fructose 6-phosphate <=> Orthophosphate + D-Fructose 1,6-bisphosphate (R00764, EC 2.7.1.90). Catalysed by diphosphate-dependent phosphofructokinase: G293_00570.
- D-Fructose 1,6-bisphosphate <=> D-Glyceraldehyde 3-phosphate. D-Fructose 1,6-bisphosphate <=> Glycerone phosphate + D-Glyceraldehyde 3-phosphate (R01068, EC 4.1.2.13). Catalysed by fructose-bisphosphate aldolase, class I: G293_03175.
- D-Glyceraldehyde 3-phosphate <=> Glycerone phosphate (R01015, EC 5.3.1.1). Catalysed by triosephosphate isomerase (TIM): G293_00370.
- D-Fructose 1-phosphate <=> Glycerone phosphate + D-Glyceraldehyde (R02568, EC 4.1.2.13). Catalysed by fructose-bisphosphate aldolase, class I: G293_03175.
